AMP biosynthesis via salvage pathway in Hondaea fermentalgiana

Class: Purine metabolism. Proteins placed by automatic annotation (unreviewed entries).

Sub-pathway: AMP from adenosine
Step 1 of 1: adenosine kinase (EC 2.7.1.20). Genes: FCC1311_032682 (A0A2R5G930)
  adenosine + ATP = AMP + ADP + H(+) [RHEA:20824]
